Pathway: Valine, leucine and isoleucine biosynthesis - Mycovorax composti
KEGG pathway cbam00290
Organism: Mycovorax composti (Prokaryotes > Bacteria > Bacteroidota > Mycovorax)
The steps and any description are KEGG's general ones. This genome's genes are matched to them by orthology.
Only part of this genome's gene assignments is listed here.
Class: Metabolism > Amino acid metabolism

Valine/isoleucine biosynthesis, pyruvate => valine / 2-oxobutanoate => isoleucine (module M00019, complete in this genome)
1. Pyruvate => (S)-2-Acetolactate. (S)-2-Acetolactate + CO2 <=> 2 Pyruvate (R00226, EC 2.2.1.6). Catalysed by acetolactate synthase I/II/III large subunit: ilvB (PIECOFPK_01221); acetolactate synthase I/III small subunit: ilvH (PIECOFPK_01220).
2. (S)-2-Acetolactate <=> 3-Hydroxy-3-methyl-2-oxobutanoic acid (R05071, EC 1.1.1.86). Catalysed by ketol-acid reductoisomerase: ilvC (PIECOFPK_01218).
3. 3-Hydroxy-3-methyl-2-oxobutanoic acid <=> (R)-2,3-Dihydroxy-3-methylbutanoate. (R)-2,3-Dihydroxy-3-methylbutanoate + NADP+ <=> 3-Hydroxy-3-methyl-2-oxobutanoic acid + NADPH + H+ (R04440, EC 1.1.1.86). Catalysed by ketol-acid reductoisomerase: ilvC.
* Alternative to steps 2-3: (S)-2-Acetolactate => (R)-2,3-Dihydroxy-3-methylbutanoate. (R)-2,3-Dihydroxy-3-methylbutanoate + NADP+ <=> (S)-2-Acetolactate + NADPH + H+ (R04439, EC 1.1.1.86). Catalysed by ketol-acid reductoisomerase: ilvC.
4. (R)-2,3-Dihydroxy-3-methylbutanoate => 3-Methyl-2-oxobutanoic acid. (R)-2,3-Dihydroxy-3-methylbutanoate <=> 3-Methyl-2-oxobutanoic acid + H2O (R04441, EC 4.2.1.9). Catalysed by dihydroxy-acid dehydratase: ilvD (PIECOFPK_01223).
5. 3-Methyl-2-oxobutanoic acid => L-Valine. L-Valine + 2-Oxoglutarate <=> 3-Methyl-2-oxobutanoic acid + L-Glutamate (R01214, EC 2.6.1.42). Catalysed by branched-chain amino acid aminotransferase: ilvE_2 (PIECOFPK_02779).
6. New starting compound: 2-Oxobutanoate => (S)-2-Aceto-2-hydroxybutanoate. Pyruvate + 2-Oxobutanoate <=> (S)-2-Aceto-2-hydroxybutanoate + CO2 (R08648, EC 2.2.1.6). Catalysed by acetolactate synthase I/II/III large subunit: ilvB; acetolactate synthase I/III small subunit: ilvH.
7. (S)-2-Aceto-2-hydroxybutanoate <=> (R)-3-Hydroxy-3-methyl-2-oxopentanoate (R05069, EC 1.1.1.86). Catalysed by ketol-acid reductoisomerase: ilvC.
8. (R)-3-Hydroxy-3-methyl-2-oxopentanoate <=> (R)-2,3-Dihydroxy-3-methylpentanoate. (R)-2,3-Dihydroxy-3-methylpentanoate + NADP+ <=> (R)-3-Hydroxy-3-methyl-2-oxopentanoate + NADPH + H+ (R05068, EC 1.1.1.86). Catalysed by ketol-acid reductoisomerase: ilvC.
9. (R)-2,3-Dihydroxy-3-methylpentanoate => (S)-3-Methyl-2-oxopentanoic acid. (R)-2,3-Dihydroxy-3-methylpentanoate <=> (S)-3-Methyl-2-oxopentanoic acid + H2O (R05070, EC 4.2.1.9). Catalysed by dihydroxy-acid dehydratase: ilvD.
10. (S)-3-Methyl-2-oxopentanoic acid => L-Isoleucine. L-Isoleucine + 2-Oxoglutarate <=> (S)-3-Methyl-2-oxopentanoic acid + L-Glutamate (R02199, EC 2.6.1.42). Catalysed by branched-chain amino acid aminotransferase: ilvE_2.

Isoleucine biosynthesis, pyruvate => 2-oxobutanoate (module M00535, complete in this genome)
1. Pyruvate => (R)-2-Methylmalate. Acetyl-CoA + Pyruvate + H2O <=> (R)-2-Methylmalate + CoA (R07399, EC 2.3.3.21). Catalysed by (R)-citramalate synthase: leuA_2 (PIECOFPK_02466).
2. (R)-2-Methylmalate => 2-Methylmaleate. (R)-2-Methylmalate <=> 2-Methylmaleate + H2O (R03896, EC 4.2.1.35). Catalysed by 3-isopropylmalate/(R)-2-methylmalate dehydratase large subunit: leuC (PIECOFPK_02464); 3-isopropylmalate/(R)-2-methylmalate dehydratase small subunit: leuD1 (PIECOFPK_02465).
3. 2-Methylmaleate => D-erythro-3-Methylmalate. 2-Methylmaleate + H2O <=> D-erythro-3-Methylmalate (R03898, EC 4.2.1.35). Catalysed by 3-isopropylmalate/(R)-2-methylmalate dehydratase large subunit: leuC; 3-isopropylmalate/(R)-2-methylmalate dehydratase small subunit: leuD1.
4. D-erythro-3-Methylmalate => 2-Oxobutanoate. 2-Oxobutanoate + CO2 + NADH + H+ <=> D-erythro-3-Methylmalate + NAD+ (R00994, EC 1.1.1.85). Catalysed by 3-isopropylmalate dehydrogenase: leuB (PIECOFPK_02468).

Leucine biosynthesis, 2-oxoisovalerate => 2-oxoisocaproate (module M00432, complete in this genome)
1. 3-Methyl-2-oxobutanoic acid + Acetyl-CoA => alpha-Isopropylmalate. alpha-Isopropylmalate + CoA <=> Acetyl-CoA + 3-Methyl-2-oxobutanoic acid + H2O (R01213, EC 2.3.3.13). Catalysed by 2-isopropylmalate synthase: leuA_1 (PIECOFPK_01224).
2. alpha-Isopropylmalate <=> (2R,3S)-3-Isopropylmalate. alpha-Isopropylmalate <=> 2-Isopropylmaleate + H2O (R03968, EC 4.2.1.33). Catalysed by 3-isopropylmalate/(R)-2-methylmalate dehydratase large subunit: leuC; 3-isopropylmalate/(R)-2-methylmalate dehydratase small subunit: leuD1. Then: (2R,3S)-3-Isopropylmalate <=> 2-Isopropylmaleate + H2O (R04001, EC 4.2.1.33). Catalysed by 3-isopropylmalate/(R)-2-methylmalate dehydratase large subunit: leuC; 3-isopropylmalate/(R)-2-methylmalate dehydratase small subunit: leuD1.
3. (2R,3S)-3-Isopropylmalate => 4-Methyl-2-oxopentanoate. (2R,3S)-3-Isopropylmalate + NAD+ <=> (2S)-2-Isopropyl-3-oxosuccinate + NADH + H+ (R04426, EC 1.1.1.85). Catalysed by 3-isopropylmalate dehydrogenase: leuB. Then: 4-Methyl-2-oxopentanoate + CO2 <=> (2S)-2-Isopropyl-3-oxosuccinate (R01652). Non-enzymatic.

Further reactions
* L-Threonine => 2-Oxobutanoate. L-Threonine <=> 2-Oxobutanoate + Ammonia (R00996, EC 4.3.1.19). Catalysed by threonine dehydratase: ilvA (PIECOFPK_01215).
* L-Leucine <=> 4-Methyl-2-oxopentanoate. L-Leucine + 2-Oxoglutarate <=> 4-Methyl-2-oxopentanoate + L-Glutamate (R01090, EC 2.6.1.42). Catalysed by branched-chain amino acid aminotransferase: ilvE_2.

Modules complete in this genome
* Valine/isoleucine biosynthesis, pyruvate => valine / 2-oxobutanoate => isoleucine (M00019)
* Isoleucine biosynthesis, pyruvate => 2-oxobutanoate (M00535)
* Isoleucine biosynthesis, threonine => 2-oxobutanoate => isoleucine (M00570)
* Leucine biosynthesis, 2-oxoisovalerate => 2-oxoisocaproate (M00432)
